Serine biosynthesis in Sneathia vaginalis SN35

Genome GCF_000973085.1 (Fusobacteriota); 2 of 4 orthologous groups present.

- SerA, Phosphoglycerate dehydrogenase (COG0111; EC 1.1.1.95): VC03_RS05400 (WP_046329016.1, 290 aa)
- SerB, Phosphoserine phosphatase (COG0560; EC 3.1.3.3): VC03_RS02380 (WP_046328501.1, 198 aa), VC03_RS03210 (WP_046328642.1, 242 aa)
Not found in this genome: SerC (COG1932), GlyA (COG0112)
